Pathway: Chloroalkane and chloroalkene degradation - Providencia rettgeri
KEGG pathway prg00625
Organism: Providencia rettgeri (Prokaryotes > Bacteria > Enterobacteria > Providencia)
Genes are placed on KEGG's reference pathway by orthology. The organism may not use every step.
Class: Metabolism > Xenobiotics biodegradation and metabolism

## Reactions
- trans-3-Chloro-2-propene-1-ol => trans-3-Chloroallyl aldehyde. trans-3-Chloro-2-propene-1-ol + NAD+ <=> trans-3-Chloroallyl aldehyde + NADH + H+ (R05233, EC 1.1.1.1). Catalysed by S-(hydroxymethyl)glutathione dehydrogenase / alcohol dehydrogenase: RB151_029190, frmA (RB151_029740); acetaldehyde dehydrogenase / alcohol dehydrogenase: adhE_1 (RB151_023650), adhE_2 (RB151_023660).
- cis-3-Chloro-2-propene-1-ol => cis-3-Chloroallyl aldehyde. cis-3-Chloro-2-propene-1-ol + NAD+ <=> cis-3-Chloroallyl aldehyde + NADH + H+ (R05234, EC 1.1.1.1). Catalysed by S-(hydroxymethyl)glutathione dehydrogenase / alcohol dehydrogenase: RB151_029190, frmA; acetaldehyde dehydrogenase / alcohol dehydrogenase: adhE_1, adhE_2.
